Dyella sp. 20L07
================

Carbohydrate-active enzymes of this genome, by CAZy family (locus or protein name [GenBank protein]).
Taxonomy ID: 3384240
Lineage: cellular organisms; Bacteria; Pseudomonadati; Pseudomonadota; Gammaproteobacteria; Lysobacterales; Rhodanobacteraceae; Dyella
Glycoside Hydrolases (GH) in 45 proteins; GlycosylTransferases (GT) in 47 proteins; Polysaccharide Lyases (PL) in 1 proteins; Carbohydrate Esterases (CE) in 3 proteins; Carbohydrate-Binding Modules (CBM) in 8 proteins

GH1
  ACQZ29_18945 [XTY95414.1]
GH2
  ACQZ29_01855 [XTY92040.1]
  ACQZ29_07390 [XTY93078.1]
GH3
  ACQZ29_04605 [XTY94111.1]
  ACQZ29_09605 (NagZ) [XTY93500.1]
  ACQZ29_16135 [XTY95325.1]
GH8
  ACQZ29_08225 (BcsZ) [XTY93232.1]
GH9
  ACQZ29_19035 [XTY95431.1]
GH13
  ACQZ29_19760 [XTY95564.1]
  ACQZ29_19750 [XTY95562.1]
  ACQZ29_19780 [XTY95568.1]
GH15
  ACQZ29_14455 [XTY94502.1]
GH17
  ACQZ29_15590 [XTY94718.1]
GH17+GT2
  ACQZ29_13985 [XTY94414.1]
GH18
  ACQZ29_06775 [XTY92966.1]
  ACQZ29_01880 [XTY92045.1]
GH20
  ACQZ29_19040 [XTY95641.1]
  ACQZ29_07405 [XTY93081.1]
GH23
  ACQZ29_15595 [XTY94719.1]
  ACQZ29_13385 [XTY94298.1]
  ACQZ29_02755 [XTY92212.1]
GH23+CBM50
  ACQZ29_09785 [XTY93532.1]
  ACQZ29_11000 [XTY93752.1]
GH29
  ACQZ29_01875 [XTY92044.1]
GH30
  ACQZ29_11735 [XTY93894.1]
GH31
  ACQZ29_19765 [XTY95565.1]
GH35
  ACQZ29_04150 [XTY92476.1]
GH36
  ACQZ29_04145 [XTY92475.1]
GH37
  ACQZ29_14530 [XTY94516.1]
GH39
  ACQZ29_18385 [XTY95255.1]
GH42
  ACQZ29_10620 [XTY93683.1]
GH50
  ACQZ29_15300 [XTY94663.1]
GH63
  ACQZ29_10595 [XTY93678.1]
GH65
  ACQZ29_14515 (PgmB) [XTY94513.1]
GH73
  ACQZ29_13220 (FlgJ) [XTY94268.1]
GH92
  ACQZ29_01865 [XTY92042.1]
  ACQZ29_01890 [XTY92047.1]
GH94
  ACQZ29_07120 [XTY93031.1]
GH103
  ACQZ29_00045 (MltB) [XTY91702.1]
GH125
  ACQZ29_01860 [XTY92041.1]
GH144
  ACQZ29_07115 [XTY93030.1]
  ACQZ29_18920 [XTY95409.1]
GT2
  ACQZ29_17560 [XTY95094.1]
  ACQZ29_09935 [XTY93558.1]
  ACQZ29_02655 [XTY92193.1]
  ACQZ29_14955 [XTY94595.1]
  ACQZ29_01920 [XTY92053.1]
  ACQZ29_17840 [XTY95150.1]
  ACQZ29_14905 [XTY94585.1]
  ACQZ29_14780 [XTY95316.1]
  ACQZ29_17305 (fragment) [XTY95044.1]
  ACQZ29_04280 [XTY92502.1]
  ACQZ29_19985 [XTY95606.1]
  ACQZ29_14910 [XTY94586.1]
  ACQZ29_02675 [XTY92197.1]
  ACQZ29_09940 [XTY93559.1]
  ACQZ29_17550 [XTY95092.1]
  ACQZ29_17540 [XTY95090.1]
  ACQZ29_08200 (BcsA) [XTY93227.1]
  ACQZ29_08065 [XTY93202.1]
  ACQZ29_15615 [XTY94723.1]
GT2+GTnc
  ACQZ29_14870 [XTY94578.1]
GT4
  ACQZ29_17535 [XTY95089.1]
  ACQZ29_09975 [XTY93566.1]
  ACQZ29_04400 [XTY92525.1]
  ACQZ29_09965 [XTY93564.1]
  ACQZ29_09960 [XTY93563.1]
  ACQZ29_19975 [XTY95604.1]
  ACQZ29_10910 [XTY93735.1]
  ACQZ29_02660 [XTY92194.1]
  ACQZ29_02665 [XTY92195.1]
GT9
  ACQZ29_05985 [XTY92819.1]
GT19
  ACQZ29_12370 (LpxB) [XTY94016.1]
GT20
  ACQZ29_14460 (OtsA) [XTY94503.1]
GT21
  ACQZ29_08085 (HpnI) [XTY93206.1]
GT28
  ACQZ29_01555 (MurG) [XTY91984.1]
GT30
  ACQZ29_20005 (WaaA) [XTY95610.1]
GT41
  ACQZ29_12770 [XTY94183.1]
GT51
  ACQZ29_01090 [XTY91896.1]
  ACQZ29_06645 (PbpC) [XTY92945.1]
  ACQZ29_13935 (MrcB) [XTY94404.1]
  ACQZ29_14775 (MtgA) [XTY94561.1]
GT84+GH189+GH94
  ACQZ29_07070 [XTY93021.1]
GT119
  ACQZ29_00040 (RodA) [XTY91701.1]
  ACQZ29_01550 (FtsW) [XTY91983.1]
GT121
  ACQZ29_17545 [XTY95091.1]
GTnc
  ACQZ29_15845 [XTY94768.1]
PL7
  ACQZ29_00820 [XTY91845.1]
CE4
  ACQZ29_09970 [XTY93565.1]
CE9
  ACQZ29_18980 (NagA) [XTY95421.1]
CE11
  ACQZ29_01585 (LpxC) [XTY91990.1]
CBM5+GH18
  ACQZ29_11250 [XTY93800.1]
CBM50
  ACQZ29_17510 [XTY95084.1]
  ACQZ29_10105 [XTY94148.1]
  ACQZ29_05160 [XTY92663.1]
  ACQZ29_00105 [XTY91713.1]
  ACQZ29_16160 [XTY94828.1]